A KEGG organism pathway
Organism: Cutibacterium granulosum (Prokaryotes > Bacteria > Actinomycetota > Cutibacterium)
Projected from a reference pathway through KEGG orthologs, so not all of it need apply to this organism.

[Reactions]
- 3-Hydroxyanthranilate => Cinnavalininate. 2 3-Hydroxyanthranilate + 4 Oxygen <=> Cinnavalininate + 2 Superoxide + 2 Hydrogen peroxide + 2 H+ (R02670, EC 1.11.1.6). Catalysed by catalase: katA (4412665_01353).
- (Indol-3-yl)acetamide => Indole-3-acetate. (Indol-3-yl)acetamide + H2O <=> Indole-3-acetate + Ammonia (R03096, EC 3.5.1.4). Catalysed by amidase: nylA (4412665_00651).
- 3-Hydroxykynurenamine => 4,8-Dihydroxyquinoline. 3-Hydroxykynurenamine + Oxygen <=> 4,8-Dihydroxyquinoline + Ammonia + Hydrogen peroxide (R04907, EC 1.4.3.4). Catalysed by monoamine oxidase: puo (4412665_00236).
- 2-Oxoadipate => Glutaryl-CoA. 2-Oxoadipate + CoA + NAD+ <=> Glutaryl-CoA + CO2 + NADH + H+ (R01933, EC 1.2.1.-). Catalysed by dihydrolipoyl dehydrogenase: lpd (4412665_01290).
- 5-Hydroxykynurenamine => 4,6-Dihydroxyquinoline. 5-Hydroxykynurenamine + H2O + Oxygen <=> 4,6-Dihydroxyquinoline + Ammonia + Hydrogen peroxide + H2O (R04908, EC 1.4.3.4). Catalysed by monoamine oxidase: puo.
- Serotonin => 5-Hydroxyindoleacetaldehyde. Serotonin + H2O + Oxygen <=> 5-Hydroxyindoleacetaldehyde + Ammonia + Hydrogen peroxide (R02908, EC 1.4.3.4). Catalysed by monoamine oxidase: puo.
- Tryptamine => Indole-3-acetaldehyde. Tryptamine + H2O + Oxygen <=> Indole-3-acetaldehyde + Ammonia + Hydrogen peroxide (R02173, EC 1.4.3.4). Catalysed by monoamine oxidase: puo.

The pathway described above: Tryptophan metabolism - Cutibacterium granulosum
KEGG pathway cgrn00380
Class: Metabolism > Amino acid metabolism
